Organism: Carica papaya
Source: MapMan bin assignment (PLAZA 5.0)

Genes assigned to this bin (1):
- Cpa.g.sc3.125

MapMan bin: Vesicle trafficking > endocytic trafficking > Retromer-mediated protein recycling > Retromer complex > component VPS26
Identifier: 22.4.2.1.3
Parent bin: Vesicle trafficking > endocytic trafficking > Retromer-mediated protein recycling > Retromer complex
